Organism: Triticum dicoccoides
Source: MapMan bin assignment (PLAZA 5.0)

Component (4):
LOC119278385 LOC119342216 LOC119353776 LOC119362959

Component (2):
LOC119268757, LOC119276700

MapMan bin: Cytoskeleton organisation > plastid movement > WEB1-PMI2 actin filament reorganisation complex
Identifier: 20.5.7
Parent bin: Cytoskeleton organisation > plastid movement
Child terms with annotated genes: Cytoskeleton organisation > plastid movement > WEB1-PMI2 actin filament reorganisation complex > component WEB1 (4); Cytoskeleton organisation > plastid movement > WEB1-PMI2 actin filament reorganisation complex > component PMI2 (2)
